# Teichoic acid biosynthesis - Microbacterium aurantiacum
KEGG pathway mcw00552
Organism: Microbacterium aurantiacum (Prokaryotes > Bacteria > Actinomycetota > Microbacterium)
The steps and any description are KEGG's general ones. This genome's genes are matched to them by orthology.
Only part of this genome's gene assignments is listed here.
Class: Metabolism > Glycan biosynthesis and metabolism

Teichoic acids (TAs) are a class of cell surface glycopolymers found in the cell wall of Gram-positive bacteria. They are anionic polymers consisting of glycerol phosphate (GroP) or ribitol phosphate (RboP) repeat units linked by phosphodiester bonds. There are two types of teichoic acids: wall teichoic acid (WTA), which is attached to peptidoglycan by a disaccharide linkage unit, and lipoteichoic acid (LTA), which is attached to the plasma membrane by the Glc-DAG anchor. The repat units of both WTA and LTA may further be modified by glycosyl residues and/or D-alanine esters, generating structural variations.

Reactions
* di-trans,poly-cis-Undecaprenyl diphosphate => di-trans,poly-cis-Undecaprenyl phosphate. di-trans,poly-cis-Undecaprenyl diphosphate + H2O <=> di-trans,poly-cis-Undecaprenyl phosphate + Orthophosphate (R05627, EC 3.6.1.27). Catalysed by undecaprenyl-diphosphatase: A8L33_09750.
* UDP-N-acetyl-D-glucosamine + di-trans,poly-cis-Undecaprenyl phosphate => N-Acetyl-alpha-D-glucosaminyl-diphospho-ditrans,octacis-undecaprenol. UDP-N-acetyl-D-glucosamine + di-trans,poly-cis-Undecaprenyl phosphate <=> N-Acetyl-alpha-D-glucosaminyl-diphospho-ditrans,octacis-undecaprenol + UMP (R12859, EC 2.7.8.33). Catalysed by UDP-GlcNAc:undecaprenyl-phosphate/decaprenyl-phosphate GlcNAc-1-phosphate transferase: A8L33_08050.
* CDP-glycerol + 4-O-[(2R)-1-Glycerophospho]-N-acetyl-beta-D-mannosaminyl-(1->4)-N-acetyl-alpha-D-glucosaminyl-diphospho-ditrans,octacis-undecaprenol => PolyGroP-WTA. n CDP-glycerol + 4-O-[(2R)-1-Glycerophospho]-N-acetyl-beta-D-mannosaminyl-(1->4)-N-acetyl-alpha-D-glucosaminyl-diphospho-ditrans,octacis-undecaprenol <=> n CMP + PolyGroP-WTA (R12861, EC 2.7.8.12). Catalysed by CDP-glycerol glycerophosphotransferase: A8L33_11895.
* PolyGroP-WTA + UDP-D-glucose => alpha-Glycosylated WTA. n UDP-D-glucose + PolyGroP-WTA <=> n UDP + alpha-Glycosylated WTA (R12862, EC 2.4.1.52). Catalysed by poly(glycerol-phosphate) alpha-glucosyltransferase: A8L33_06710.
* UDP-D-glucose + 1,2-Diacyl-sn-glycerol => alpha-Glc-DAG. UDP-D-glucose + 1,2-Diacyl-sn-glycerol <=> UDP + alpha-Glc-DAG (R12902, EC 2.4.1.337). Catalysed by 1,2-diacylglycerol 3-alpha-glucosyltransferase: A8L33_02825.
